L-isoleucine biosynthesis in Donghicola tyrosinivorans

Class: Amino-acid biosynthesis. Proteins placed by automatic annotation (unreviewed entries).

Sub-pathway: 2-oxobutanoate from L-threonine
Step 1 of 1: threonine ammonia-lyase (EC 4.3.1.19). Genes: ilvA (CLV74_103213, A0A2T0WY56)
  L-threonine = 2-oxobutanoate + NH4(+) [RHEA:22108]

Sub-pathway: 2-oxobutanoate from pyruvate
Step 1 of 3: (R)-citramalate synthase (EC 2.3.3.21). Genes: CLV74_11739 (A0A2T0WFB1)
  pyruvate + acetyl-CoA + H2O = (3R)-citramalate + CoA + H(+) [RHEA:19045]

Sub-pathway: L-isoleucine from 2-oxobutanoate
Step 1 of 4: acetolactate synthase (EC 2.2.1.6). Genes: CLV74_101347 (A0A2T0X5I6), CLV74_101346 (A0A2T0X5I7)
  2 pyruvate + H(+) = (2S)-2-acetolactate + CO2 [RHEA:25249]
Step 2 of 4: ketol-acid reductoisomerase (NADP(+)) (EC 1.1.1.86); ketol-acid reductoisomerase [NAD(P)(+)] (EC 1.1.1.383). Genes: ilvC (CLV74_104320, A0A2T0WX78)
  (2R)-2,3-dihydroxy-3-methylbutanoate + NADP(+) = (2S)-2-acetolactate + NADPH + H(+) [RHEA:22068]
  (2R,3R)-2,3-dihydroxy-3-methylpentanoate + NADP(+) = (S)-2-ethyl-2-hydroxy-3-oxobutanoate + NADPH + H(+) [RHEA:13493]
Step 3 of 4: dihydroxy-acid dehydratase (EC 4.2.1.9). Genes: ilvD (CLV74_10632, A0A2T0WRL9)
  (2R,3R)-2,3-dihydroxy-3-methylpentanoate = (S)-3-methyl-2-oxopentanoate + H2O [RHEA:27694]
  (2R)-2,3-dihydroxy-3-methylbutanoate = 3-methyl-2-oxobutanoate + H2O [RHEA:24809]
Step 4 of 4: branched-chain-amino-acid transaminase (EC 2.6.1.42). Genes: ilvE (CLV74_103269, A0A2T0WYA0)
  L-isoleucine + 2-oxoglutarate = (S)-3-methyl-2-oxopentanoate + L-glutamate [RHEA:24801]
  L-valine + 2-oxoglutarate = 3-methyl-2-oxobutanoate + L-glutamate [RHEA:24813]
  L-leucine + 2-oxoglutarate = 4-methyl-2-oxopentanoate + L-glutamate [RHEA:18321]
